Molybdopterin biosynthesis in Thiothrix eikelboomii

Class: Cofactor biosynthesis. Proteins placed by automatic annotation (unreviewed entries).

Member: molybdopterin synthase (EC 2.8.1.12). Genes: SAMN02745130_03918 (A0A1T4Y4X7)
  2 [molybdopterin-synthase sulfur-carrier protein]-C-terminal-Gly-aminoethanethioate + cyclic pyranopterin phosphate + H2O = molybdopterin + 2 [molybdopterin-synthase sulfur-carrier protein]-C-terminal Gly-Gly + 2 H(+) [RHEA:26333]
Member: molybdopterin molybdotransferase (EC 2.10.1.1). Genes: SAMN02745130_01137 (A0A1T4W644), SAMN02745130_01422 (A0A1T4WCC1)
  adenylyl-molybdopterin + molybdate = Mo-molybdopterin + AMP + H(+) [RHEA:35047]
Member: GTP 3',8-cyclase (EC 4.1.99.22). Genes: moaA (SAMN02745130_01448, A0A1T4WD59)
  GTP + AH2 + S-adenosyl-L-methionine = (8S)-3',8-cyclo-7,8-dihydroguanosine 5'-triphosphate + 5'-deoxyadenosine + L-methionine + A + H(+) [RHEA:49576]
Member: cyclic pyranopterin monophosphate synthase (EC 4.6.1.17). Genes: moaC (SAMN02745130_00608, A0A1T4VY59)
  (8S)-3',8-cyclo-7,8-dihydroguanosine 5'-triphosphate = cyclic pyranopterin phosphate + diphosphate [RHEA:49580]
Other members. Genes: SAMN02745130_03305 (A0A1T4XRX6), SAMN02745130_03917 (A0A1T4Y655)
